Teichoic acid biosynthesis - Streptomyces solicamelliae
KEGG pathway ssoc00552
Organism: Streptomyces solicamelliae (Prokaryotes > Bacteria > Actinomycetota > Streptomyces)
The steps and any description are KEGG's general ones. This genome's genes are matched to them by orthology.
Class: Metabolism > Glycan biosynthesis and metabolism

Teichoic acids (TAs) are a class of cell surface glycopolymers found in the cell wall of Gram-positive bacteria. They are anionic polymers consisting of glycerol phosphate (GroP) or ribitol phosphate (RboP) repeat units linked by phosphodiester bonds. There are two types of teichoic acids: wall teichoic acid (WTA), which is attached to peptidoglycan by a disaccharide linkage unit, and lipoteichoic acid (LTA), which is attached to the plasma membrane by the Glc-DAG anchor. The repat units of both WTA and LTA may further be modified by glycosyl residues and/or D-alanine esters, generating structural variations.

Reactions
- di-trans,poly-cis-Undecaprenyl diphosphate => di-trans,poly-cis-Undecaprenyl phosphate. di-trans,poly-cis-Undecaprenyl diphosphate + H2O <=> di-trans,poly-cis-Undecaprenyl phosphate + Orthophosphate (R05627, EC 3.6.1.27). Catalysed by undecaprenyl-diphosphatase: ABZO31_04120; undecaprenyl-diphosphatase: ABZO31_15515.
- UDP-N-acetyl-D-glucosamine + di-trans,poly-cis-Undecaprenyl phosphate => N-Acetyl-alpha-D-glucosaminyl-diphospho-ditrans,octacis-undecaprenol. UDP-N-acetyl-D-glucosamine + di-trans,poly-cis-Undecaprenyl phosphate <=> N-Acetyl-alpha-D-glucosaminyl-diphospho-ditrans,octacis-undecaprenol + UMP (R12859, EC 2.7.8.33). Catalysed by UDP-GlcNAc:undecaprenyl-phosphate/decaprenyl-phosphate GlcNAc-1-phosphate transferase: ABZO31_23025.
- N-Acetyl-alpha-D-glucosaminyl-diphospho-ditrans,octacis-undecaprenol + UDP-N-acetyl-D-mannosamine => N-Acetyl-beta-D-mannosaminyl-(1->4)-N-acetyl-alpha-D-glucosaminyl-diphospho-ditrans,octacis-undecaprenol. UDP-N-acetyl-D-mannosamine + N-Acetyl-alpha-D-glucosaminyl-diphospho-ditrans,octacis-undecaprenol <=> N-Acetyl-beta-D-mannosaminyl-(1->4)-N-acetyl-alpha-D-glucosaminyl-diphospho-ditrans,octacis-undecaprenol + UDP (R06129, EC 2.4.1.187). Catalysed by N-acetylglucosaminyldiphosphoundecaprenol N-acetyl-beta-D-mannosaminyltransferase: ABZO31_04665.
